(R)-pantothenate biosynthesis in Blautia faecicola

Class: Cofactor biosynthesis. Proteins placed by automatic annotation (unreviewed entries).

Sub-pathway: (R)-pantoate from 3-methyl-2-oxobutanoate
Step 2 of 2: 2-dehydropantoate 2-reductase (EC 1.1.1.169). Genes: ETP43_03340 (A0A4Q1RFH4)
  (R)-pantoate + NADP(+) = 2-dehydropantoate + NADPH + H(+) [RHEA:16233]
